Organism: Jiangella aurantiaca. Proteins placed by automatic annotation (unreviewed entries).

Member: glycine hydroxymethyltransferase (EC 2.1.2.1). Genes: glyA (E1262_26045, A0A4R5A3F6)
  (6R)-5,10-methylene-5,6,7,8-tetrahydrofolate + glycine + H2O = (6S)-5,6,7,8-tetrahydrofolate + L-serine [RHEA:15481]
Member: methylenetetrahydrofolate reductase (NADH) (EC 1.5.1.54); methylenetetrahydrofolate reductase [NAD(P)H] (EC 1.5.1.20). Genes: metF (E1262_06865, A0A4R5AIW1)
  (6S)-5-methyl-5,6,7,8-tetrahydrofolate + NAD(+) = (6R)-5,10-methylene-5,6,7,8-tetrahydrofolate + NADH + H(+) [RHEA:19821]
Member: methylenetetrahydrofolate dehydrogenase (NADP(+)) (EC 1.5.1.5); methenyltetrahydrofolate cyclohydrolase (EC 3.5.4.9). Genes: folD (E1262_22980, A0A4R5A325)
  (6R)-5,10-methylene-5,6,7,8-tetrahydrofolate + NADP(+) = (6R)-5,10-methenyltetrahydrofolate + NADPH [RHEA:22812]
  (6R)-5,10-methenyltetrahydrofolate + H2O = (6R)-10-formyltetrahydrofolate + H(+) [RHEA:23700]
Member: methenyltetrahydrofolate cyclohydrolase (EC 3.5.4.9); methylenetetrahydrofolate dehydrogenase (NADP(+)) (EC 1.5.1.5). Genes: folD (E1262_03735, A0A4R5AIR6)
  (6R)-5,10-methenyltetrahydrofolate + H2O = (6R)-10-formyltetrahydrofolate + H(+) [RHEA:23700]
  (6R)-5,10-methylene-5,6,7,8-tetrahydrofolate + NADP(+) = (6R)-5,10-methenyltetrahydrofolate + NADPH [RHEA:22812]

Pathway: tetrahydrofolate interconversion (one-carbon metabolism) in Jiangella aurantiaca.
